Organism: Salvia bowleyana
Source: MapMan bin assignment (PLAZA 5.0)

ALA-ALIS flippase complex (20):
SalBow1G4297 SalBow4G0001 SalBow4G2905 SalBow5G1033 SalBow5G5500 SalBow6G1073 SalBow6G2393 SalBow6G5591 SalBow7G0365 SalBow7G1316 SalBow7G3354 SalBow7G3451 SalBow8G0490 SalBow8G1252 SalBow8G1562 SalBow8G1963 SalBow8G2699 SalBow8G3779 SalBow8G4072 SalBow8G4820

Scramblase (1):
SalBow5G5430

MapMan bin: Lipid metabolism > lipid trafficking > endoplasmic reticulum-plastid lipid transfer > phospholipid transverse translocation
Identifier: 5.8.2.1
Parent bin: Lipid metabolism > lipid trafficking > endoplasmic reticulum-plastid lipid transfer
Child terms with annotated genes: Lipid metabolism > lipid trafficking > endoplasmic reticulum-plastid lipid transfer > phospholipid transverse translocation > ALA-ALIS flippase complex (20); Lipid metabolism > lipid trafficking > endoplasmic reticulum-plastid lipid transfer > phospholipid transverse translocation > phospholipid scramblase (1)
